Organism: Lonicera japonica
Source: MapMan bin assignment (PLAZA 5.0)

Genes assigned to this bin (4):
Lj5A613G19, Lj5A615T13, Lj5C215T26, Lj9A325T24

MapMan bin: RNA biosynthesis > transcriptional regulation > Homeobox  transcription factor superfamily > transcription factor (PHD)
Identifier: 15.5.3.8
Parent bin: RNA biosynthesis > transcriptional regulation > Homeobox  transcription factor superfamily
